# RNA biosynthesis > RNA polymerase II-dependent transcription > transcription co-activation > MEDIATOR complex > middle module > component MED10

Organism: Trochodendron aralioides
Source: MapMan bin assignment (PLAZA 5.0)

Genes assigned to this bin (3):
- TAR375G0036
- TAR629G2664
- TAR374G0495

Identifier: 15.3.4.4.2.4
Parent bin: RNA biosynthesis > RNA polymerase II-dependent transcription > transcription co-activation > MEDIATOR complex > middle module
